Organism: Lates calcarifer. Proteins placed by automatic annotation (unreviewed entries).

Sub-pathway: S-adenosylmethioninamine from S-adenosyl-L-methionine
Step 1 of 1: adenosylmethionine decarboxylase (EC 4.1.1.50). Genes: AMD1 (A0A4W6BTB7)
  S-adenosyl-L-methionine + H(+) = S-adenosyl 3-(methylsulfanyl)propylamine + CO2 [RHEA:15981]

Pathway: S-adenosylmethioninamine biosynthesis (amine and polyamine biosynthesis) in Lates calcarifer.
